# Solute transport > carrier-mediated transport > MFS superfamily > ATP:ADP antiporter (NTT)

Organism: Cucumis sativus L.
Source: MapMan bin assignment (PLAZA 5.0)

Genes assigned to this bin (1):
- CsaV3_3G026660

Identifier: 24.2.2.14
Parent bin: Solute transport > carrier-mediated transport > MFS superfamily
